EMBL GEMs Pseudodesulfovibrio aespoeensis Aspo 2: Tyrosine, Tryptophan, and Phenylalanine Metabolism
Organism: Pseudodesulfovibrio aespoeensis Aspo 2
22 reactions and 30 genes.
The model file names no subsystems; reactions are grouped by the subsystem or pathway that their identifiers have in BiGG, VMH, KEGG or MetaCyc, so a group may be only a fragment of its pathway.

reaction | equation | compartment | EC | gene rule | PMID
3-deoxy-D-arabino-heptulosonate 7-phosphate synthetase | D-Erythrose 4-phosphate + H2O + Phosphoenolpyruvate -> 2-Dehydro-3-deoxy-D-arabino-heptonate 7-phosphate + Phosphate | cytosol | 2.5.1.54 | - | -
3-dehydroquinate synthase | 2-Dehydro-3-deoxy-D-arabino-heptonate 7-phosphate -> 3-Dehydroquinate + Phosphate | cytosol | 4.2.3.4 | - | -
3-dehydroquinate dehydratase, irreversible | 3-Dehydroquinate -> 3-Dehydroshikimate + H2O | cytosol | 4.2.1.10 | WP_013514511.1 | -
Shikimate dehydrogenase | 3-Dehydroshikimate + H+ + NADPH <-> NADP+ + Shikimate | cytosol | 1.1.1.282 | WP_013516061.1 | -
Shikimate kinase | ATP + Shikimate -> ADP + H+ + Shikimate 5-phosphate | cytosol | 2.7.1.71 | WP_013514250.1 or WP_013515741.1 | -
3-phosphoshikimate 1-carboxyvinyltransferase | Phosphoenolpyruvate + Shikimate 5-phosphate <-> 5-O-(1-Carboxyvinyl)-3-phosphoshikimate + Phosphate | cytosol | 2.5.1.19 | WP_013513901.1 | -
Chorismate synthase | 5-O-(1-Carboxyvinyl)-3-phosphoshikimate -> Chorismate + Phosphate | cytosol | 4.2.3.5 | WP_013514989.1 | -
Anthranilate synthase | Chorismate + L-Glutamine -> Anthranilate + L-Glutamate + H+ + Pyruvate | cytosol | 4.1.3.27 | WP_013513897.1 or WP_013513899.1 or (WP_013513898.1 and WP_013513899.1) | -
Anthranilate phosphoribosyltransferase | Anthranilate + 5-Phospho-alpha-D-ribose 1-diphosphate -> Diphosphate + N-(5-Phospho-D-ribosyl)anthranilate | cytosol | 2.4.2.18 | WP_013513897.1 or WP_013513899.1 or WP_013516207.1 | -
Phosphoribosylanthranilate isomerase (irreversible) | N-(5-Phospho-D-ribosyl)anthranilate -> 1-(2-Carboxyphenylamino)-1-deoxy-D-ribulose 5-phosphate | cytosol | 5.3.1.24 | WP_013513895.1 | -
Indole-3-glycerol-phosphate synthase | 1-(2-Carboxyphenylamino)-1-deoxy-D-ribulose 5-phosphate + H+ -> C'-(3-Indolyl)-glycerol 3-phosphate + CO2 + H2O | cytosol | 4.1.1.48 | WP_013513895.1 or WP_013513896.1 | -
Tryptophan synthase (indoleglycerol phosphate) | C'-(3-Indolyl)-glycerol 3-phosphate + L-Serine -> Glyceraldehyde 3-phosphate + H2O + L-Tryptophan | cytosol | 4.2.1.20 | (WP_013513893.1 and WP_013513894.1) or (WP_013513893.1 and WP_013515578.1) | -
Tryptophan synthase (indoleglycerol phosphate) | C'-(3-Indolyl)-glycerol 3-phosphate -> Glyceraldehyde 3-phosphate + Indole | cytosol | 4.2.1.20 | WP_013513893.1 | -
Tryptophan synthase (indole) | Indole + L-Serine -> H2O + L-Tryptophan | cytosol | 4.2.1.20 | WP_013513894.1 or WP_013515578.1 | -
Phenylalanine transaminase | 2-Oxoglutarate + L-Phenylalanine <-> L-Glutamate + Phenylpyruvate | cytosol | 2.6.1.9 | WP_013513636.1 or WP_013514385.1 or WP_013514492.1 or WP_013514980.1 or WP_013515560.1 or WP_013515912.1 or WP_013515993.1 | -
Tyrosine transaminase | 2-Oxoglutarate + L-Tyrosine <-> 3-(4-Hydroxyphenyl)pyruvate + L-Glutamate | cytosol | 2.6.1.1, 2.6.1.5, 2.6.1.57 | WP_013513636.1 or WP_013514492.1 or WP_013514980.1 or WP_013515560.1 or WP_013515912.1 or WP_013515993.1 | -
Indolepyruvate ferredoxin oxidoreductase (hydroxyphenylpyvurate) | 3-(4-Hydroxyphenyl)pyruvate + CoA + Ferredoxin (oxidized form 4:2) <-> CO2 + H+ + 4 Hydroxyphenylacetyl CoA C29H42N7O18P3S + Ferredoxin (reduced form 4:2) | cytosol | - | (WP_013515270.1 and WP_013515271.1) or (WP_013516214.1 and WP_013516215.1 and WP_013516216.1 and WP_013516217.1) | -
Indolepyruvate ferredoxin oxidoreductase (phenylpyvurate) | CoA + Phenylpyruvate + Ferredoxin (oxidized form 4:2) <-> CO2 + H+ + Phenylacetyl-CoA + Ferredoxin (reduced form 4:2) | cytosol | - | (WP_013515270.1 and WP_013515271.1) or (WP_013516214.1 and WP_013516215.1 and WP_013516216.1 and WP_013516217.1) | -
Indolepyruvate ferredoxin oxidoreductase | CoA + Indolepyruvate + Ferredoxin (oxidized form 4:2) <-> CO2 + H+ + Ferredoxin (reduced form 4:2) + S-2-(indol-3-yl)acetyl-CoA | cytosol | - | (WP_013515270.1 and WP_013515271.1) or (WP_013516214.1 and WP_013516215.1 and WP_013516216.1 and WP_013516217.1) | -
Chorismate mutase | Chorismate -> Prephenate | cytosol | 5.4.99.5 | WP_013513900.1 or WP_013513902.1 | -
Prephenate dehydrogenase | NAD+ + Prephenate -> 3-(4-Hydroxyphenyl)pyruvate + CO2 + NADH | cytosol | 1.3.1.12 | WP_013513900.1 | -
Prephenate dehydratase | H+ + Prephenate -> CO2 + H2O + Phenylpyruvate | cytosol | 4.2.1.91 | WP_013513902.1 | -

Genes: WP_013513897.1, WP_013513899.1, WP_013516207.1, WP_013513898.1, WP_013513900.1, WP_013513902.1, WP_013514989.1, WP_013514511.1, WP_013513895.1, WP_013513896.1, WP_013515270.1, WP_013515271.1, WP_013516214.1, WP_013516215.1, WP_013516216.1, WP_013516217.1, WP_013513636.1, WP_013514385.1, WP_013514492.1, WP_013514980.1, WP_013515560.1, WP_013515912.1, WP_013515993.1, WP_013513901.1, WP_013516061.1, WP_013514250.1, WP_013515741.1, WP_013513893.1, WP_013513894.1, WP_013515578.1